# Lysine degradation - Stutzerimonas kunmingensis
KEGG pathway pkg00310
Organism: Stutzerimonas kunmingensis (Prokaryotes > Bacteria > other Gammaproteobacteria > Stutzerimonas)
The steps and any description are KEGG's general ones. This genome's genes are matched to them by orthology.
Class: Metabolism > Amino acid metabolism

[Lysine degradation, bacteria, L-lysine => glutarate => succinate/acetyl-CoA (module M00957, partly present)]
(1) L-Lysine => 5-Aminopentanamide. Reaction R00449. No gene is listed for this step.
(2) 5-Aminopentanamide => 5-Aminopentanoate. Reaction R02273. No gene is listed for this step.
(3) 5-Aminopentanoate <=> 5-Oxopentanoate. 5-Aminopentanoate + 2-Oxoglutarate <=> 5-Oxopentanoate + L-Glutamate (R02274, EC 2.6.1.48). Catalysed by 5-aminovalerate/4-aminobutyrate aminotransferase: gabT (LW136_19015).
(4) 5-Oxopentanoate <=> Glutarate. 5-Oxopentanoate + NAD+ + H2O <=> Glutarate + NADH + H+ (R02401, EC 1.2.1.20). Catalysed by succinate-semialdehyde dehydrogenase / glutarate-semialdehyde dehydrogenase: gabD (LW136_19020), gabD (LW136_21875).
(5) Glutarate + 2-Oxoglutarate => (S)-2-Hydroxyglutarate + Succinate. Reaction R12216. No gene is listed for this step.
(6) (S)-2-Hydroxyglutarate => 2-Oxoglutarate. Reaction R12217. No gene is listed for this step.
(7) From the product of step 4: Glutarate => Glutaryl-CoA. Glutarate + Succinyl-CoA <=> Glutaryl-CoA + Succinate (R13035, EC 2.8.3.-). Catalysed by glutaryl-CoA transferase: LW136_20025.
(8) Glutaryl-CoA => Crotonoyl-CoA. Glutaryl-CoA + Electron-transferring flavoprotein <=> Crotonoyl-CoA + Reduced electron-transferring flavoprotein + CO2 (R02488, EC 1.3.8.6). Catalysed by glutaryl-CoA dehydrogenase: LW136_20030.
(9) Crotonoyl-CoA => (S)-3-Hydroxybutanoyl-CoA. (S)-3-Hydroxybutanoyl-CoA <=> Crotonoyl-CoA + H2O (R03026, EC 4.2.1.17). Catalysed by enoyl-CoA hydratase: LW136_10805; 3-hydroxyacyl-CoA dehydrogenase / enoyl-CoA hydratase / 3-hydroxybutyryl-CoA epimerase / enoyl-CoA isomerase: fadB (LW136_09845).
(10) (S)-3-Hydroxybutanoyl-CoA <=> Acetoacetyl-CoA. (S)-3-Hydroxybutanoyl-CoA + NAD+ <=> Acetoacetyl-CoA + NADH + H+ (R01975, EC 1.1.1.35). Catalysed by 3-hydroxyacyl-CoA dehydrogenase / enoyl-CoA hydratase / 3-hydroxybutyryl-CoA epimerase / enoyl-CoA isomerase: fadB.
(11) Acetoacetyl-CoA => Acetyl-CoA. 2 Acetyl-CoA <=> CoA + Acetoacetyl-CoA (R00238, EC 2.3.1.9). Catalysed by acetyl-CoA C-acetyltransferase: LW136_05175, LW136_10765.

[Further reactions]
  [Dihydrolipoyllysine-residue succinyltransferase] S-glutaryldihydrolipoyllysine => Glutaryl-CoA. Glutaryl-CoA + Enzyme N6-(dihydrolipoyl)lysine <=> CoA + [Dihydrolipoyllysine-residue succinyltransferase] S-glutaryldihydrolipoyllysine (R02571, EC 2.3.1.61). Catalysed by 2-oxoglutarate dehydrogenase E2 component (dihydrolipoamide succinyltransferase): odhB (LW136_10560).
  Enzyme N6-(dihydrolipoyl)lysine => Enzyme N6-(lipoyl)lysine. Enzyme N6-(dihydrolipoyl)lysine + NAD+ <=> Enzyme N6-(lipoyl)lysine + NADH + H+ (R07618, EC 1.8.1.4). Catalysed by dihydrolipoyl dehydrogenase: lpdA (LW136_10565).
